A KEGG organism pathway
Organism: Mycolicibacterium frederiksbergense (Prokaryotes > Bacteria > Actinomycetota > Mycolicibacterium)
Derived from the reference map by orthology, which does not show that the pathway is active here.
Only part of this genome's gene assignments is listed here.

Reactions
- L-Glutamate => gamma-L-Glutamyl-L-cysteine. ATP + L-Glutamate + L-Cysteine <=> ADP + Orthophosphate + gamma-L-Glutamyl-L-cysteine (R00894, EC 6.3.2.2). Catalysed by glutamate---cysteine ligase: egtA (EXE63_17385).
- Cys-Gly => Glycine + L-Cysteine. Cys-Gly + H2O <=> L-Cysteine + Glycine (R00899, EC 3.4.11.2). Catalysed by aminopeptidase N: pepN (EXE63_24960).
- R-S-Cysteinylglycine => S-Substituted L-cysteine + Glycine. R-S-Cysteinylglycine + H2O <=> S-Substituted L-cysteine + Glycine (R04951, EC 3.4.11.2). Catalysed by aminopeptidase N: pepN.
- NADP+ => NADPH. Isocitrate + NADP+ <=> 2-Oxoglutarate + CO2 + NADPH + H+ (R00267, EC 1.1.1.42). Catalysed by isocitrate dehydrogenase: EXE63_08340.
- NADP+ => NADPH. 6-Phospho-D-gluconate + NADP+ <=> D-Ribulose 5-phosphate + CO2 + NADPH + H+ (R01528, EC 1.1.1.44). Catalysed by 6-phosphogluconate dehydrogenase: gnd (EXE63_14665), gndA (EXE63_28290).

Name of this pathway: Glutathione metabolism - Mycolicibacterium frederiksbergense
KEGG pathway mfre00480
Class: Metabolism > Metabolism of other amino acids
